Malonyl-CoA biosynthesis in Salinisphaera orenii subsp. orenii MK-B5

Class: Lipid metabolism. Proteins placed by automatic annotation (unreviewed entries).

Sub-pathway: malonyl-CoA from acetyl-CoA
Step 1 of 1: biotin carboxylase (EC 6.3.4.14). Genes: SAOR_09275 (A0A423PNG8)
  N(6)-biotinyl-L-lysyl-[protein] + hydrogencarbonate + ATP = N(6)-carboxybiotinyl-L-lysyl-[protein] + ADP + phosphate + H(+) [RHEA:13501]
Step 1 of 1: acetyl-CoA carboxytransferase (EC 2.1.3.15). Genes: accD (SAOR_08595, A0A423PP47)
  N(6)-carboxybiotinyl-L-lysyl-[protein] + acetyl-CoA = N(6)-biotinyl-L-lysyl-[protein] + malonyl-CoA [RHEA:54728]
